Lipoprotein biosynthesis (diacylglyceryl transfer) in Acinetobacter vivianii

Class: Protein modification. Proteins placed by automatic annotation (unreviewed entries).

Member: phosphatidylglycerol--prolipoprotein diacylglyceryl transferase (EC 2.5.1.145). Genes: lgt (F892_03281, N9Q000)
  L-cysteinyl-[prolipoprotein] + a 1,2-diacyl-sn-glycero-3-phospho-(1'-sn-glycerol) = an S-1,2-diacyl-sn-glyceryl-L-cysteinyl-[prolipoprotein] + sn-glycerol 1-phosphate + H(+) [RHEA:56712]
